Pathway: Riboflavin metabolism - Congregibacter variabilis
KEGG pathway cvb00740
Organism: Congregibacter variabilis (Prokaryotes > Bacteria > other Gammaproteobacteria > Congregibacter)
The steps and any description are KEGG's general ones. This genome's genes are matched to them by orthology.
Class: Metabolism > Metabolism of cofactors and vitamins

[Riboflavin biosynthesis, plants and bacteria, GTP => riboflavin/FMN/FAD (module M00125, complete in this genome)]
1) GTP => 2,5-Diamino-6-(5-phospho-D-ribosylamino)pyrimidin-4(3H)-one. GTP + 4 H2O <=> Formate + 2,5-Diamino-6-(5-phospho-D-ribosylamino)pyrimidin-4(3H)-one + 2 Orthophosphate (R00425, EC 3.5.4.25). Catalysed by GTP cyclohydrolase II: ribA (R0135_15480); 3,4-dihydroxy 2-butanone 4-phosphate synthase / GTP cyclohydrolase II: ribB (R0135_04440), ribB (R0135_15450).
2) 2,5-Diamino-6-(5-phospho-D-ribosylamino)pyrimidin-4(3H)-one => 5-Amino-6-(5'-phosphoribosylamino)uracil. 2,5-Diamino-6-(5-phospho-D-ribosylamino)pyrimidin-4(3H)-one + H2O <=> 5-Amino-6-(5'-phosphoribosylamino)uracil + Ammonia (R03459, EC 3.5.4.26). Catalysed by diaminohydroxyphosphoribosylaminopyrimidine deaminase / 5-amino-6-(5-phosphoribosylamino)uracil reductase: ribD (R0135_15440).
3) 5-Amino-6-(5'-phosphoribosylamino)uracil => 5-Amino-6-(5'-phospho-D-ribitylamino)uracil. 5-Amino-6-(5'-phospho-D-ribitylamino)uracil + NADP+ <=> 5-Amino-6-(5'-phosphoribosylamino)uracil + NADPH + H+ (R03458, EC 1.1.1.193). Catalysed by diaminohydroxyphosphoribosylaminopyrimidine deaminase / 5-amino-6-(5-phosphoribosylamino)uracil reductase: ribD.
4) 5-Amino-6-(5'-phospho-D-ribitylamino)uracil => 5-Amino-6-(1-D-ribitylamino)uracil. 5-Amino-6-(5'-phospho-D-ribitylamino)uracil + H2O <=> 5-Amino-6-(1-D-ribitylamino)uracil + Orthophosphate (R07280, EC 3.1.3.104). Catalysed by FMN hydrolase / 5-amino-6-(5-phospho-D-ribitylamino)uracil phosphatase: R0135_09695.
5) New starting compound: D-Ribulose 5-phosphate => L-3,4-Dihydroxybutan-2-one 4-phosphate. D-Ribulose 5-phosphate <=> L-3,4-Dihydroxybutan-2-one 4-phosphate + Formate (R07281, EC 4.1.99.12). Catalysed by 3,4-dihydroxy 2-butanone 4-phosphate synthase / GTP cyclohydrolase II: ribB.
6) 5-Amino-6-(1-D-ribitylamino)uracil + L-3,4-Dihydroxybutan-2-one 4-phosphate => 6,7-Dimethyl-8-(D-ribityl)lumazine. 5-Amino-6-(1-D-ribitylamino)uracil + L-3,4-Dihydroxybutan-2-one 4-phosphate <=> 6,7-Dimethyl-8-(D-ribityl)lumazine + 2 H2O + Orthophosphate (R04457, EC 2.5.1.78). Catalysed by 6,7-dimethyl-8-ribityllumazine synthase: ribE (R0135_15455).
7) 6,7-Dimethyl-8-(D-ribityl)lumazine => Riboflavin. 2 6,7-Dimethyl-8-(D-ribityl)lumazine <=> Riboflavin + 5-Amino-6-(1-D-ribitylamino)uracil (R00066, EC 2.5.1.9). Catalysed by riboflavin synthase: R0135_15445.
8) Riboflavin => FMN. ATP + Riboflavin <=> ADP + FMN (R00549, EC 2.7.1.26). Catalysed by riboflavin kinase / FMN adenylyltransferase: ribF (R0135_16975).
9) FMN => FAD. ATP + FMN <=> Diphosphate + FAD (R00161, EC 2.7.7.2). Catalysed by riboflavin kinase / FMN adenylyltransferase: ribF.

[Further reactions]
  FMN => Riboflavin. FMN + H2O <=> Riboflavin + Orthophosphate (R00548, EC 3.1.3.102). Catalysed by FMN hydrolase / 5-amino-6-(5-phospho-D-ribitylamino)uracil phosphatase: R0135_09695.
  Dimethylallyl phosphate + Reduced FMN => Prenylated FMNH2. Dimethylallyl phosphate + Reduced FMN <=> Prenylated FMNH2 + Orthophosphate (R11225, EC 2.5.1.129). Catalysed by flavin prenyltransferase: R0135_10995.
  Dimethylallyl diphosphate => Dimethylallyl phosphate. Dimethylallyl diphosphate + H2O <=> Dimethylallyl phosphate + Orthophosphate (R12896, EC 3.6.1.-). Catalysed by ADP-ribose diphosphatase: R0135_16965.

[Modules complete in this genome]
  Riboflavin biosynthesis, plants and bacteria, GTP => riboflavin/FMN/FAD (M00125)
